L-arginine degradation I (arginase pathway) in Hypericibacter adhaerens
Subsystem of Hypericibacter-adhaerens (paromita98/RECONSTRUCTION-OF-GENOME-SCALE-METABOLIC-MODEL), a genome-scale metabolic model of Hypericibacter adhaerens. It holds 9 reactions and 10 genes.

reaction | equation | compartment | EC | gene rule | PMID
rxn00394_c0: L-Arginine amidinohydrolase | H2O + L-Arginine => Urea + Ornithine | cytosol | 3.5.3.1 | - | -
rxn00467_c0: L-Ornithine:2-oxo-acid aminotransferase | 2-Oxoglutarate + Ornithine <=> L-Glutamate + L-Glutamate5-semialdehyde | cytosol | 2.6.1.13 | NZ_CP042582_1_4076895_4078169 | -
rxn00183_c0: L-Glutamate 5-semialdehyde:NAD+ oxidoreductase | H2O + NAD + L-Glutamate5-semialdehyde => 2 H+ + NADH + L-Glutamate | cytosol | 1.2.1.88, 1.5.1.12 | NZ_CP042582_1_1520506_1523526 or NZ_CP042582_1_1991488_1992942 or NZ_CP042582_1_2951513_2950020 or NZ_CP042582_1_4032008_4030599 or NZ_CP042582_1_4076570_4075095 or NZ_CP042582_1_5118402_5119871 or NZ_CP042582_1_5355824_5357293 or NZ_CP042582_1_714560_713142 or NZ_CP042582_1_722218_720725 | -
rxn00468_c0: L-ornithine:2-oxoglutarate aminotransferase | 2-Oxoglutarate + Ornithine => H2O + H+ + L-Glutamate + 3,4-Dihydro-2H-Pyrrole-2-carboxylate | cytosol | 2.6.1.13 | NZ_CP042582_1_4076895_4078169 | -
rxn00503_c0: (S)-1-pyrroline-5-carboxylate:NAD+ oxidoreductase | 2 H2O + NAD + 1-Pyrroline-5-carboxylate => H+ + NADH + L-Glutamate | cytosol | 1.2.1.88, 1.5.1.12 | NZ_CP042582_1_1520506_1523526 or NZ_CP042582_1_1991488_1992942 or NZ_CP042582_1_2951513_2950020 or NZ_CP042582_1_4032008_4030599 or NZ_CP042582_1_4076570_4075095 or NZ_CP042582_1_5118402_5119871 or NZ_CP042582_1_5355824_5357293 or NZ_CP042582_1_714560_713142 or NZ_CP042582_1_722218_720725 | -
rxn00504_c0: (S)-1-pyrroline-5-carboxylate:NADP+ oxidoreductase | 2 H2O + NADP + 1-Pyrroline-5-carboxylate => H+ + L-Glutamate + NADPH | cytosol | 1.2.1.88, 1.5.1.12 | NZ_CP042582_1_1520506_1523526 or NZ_CP042582_1_1991488_1992942 or NZ_CP042582_1_2951513_2950020 or NZ_CP042582_1_4032008_4030599 or NZ_CP042582_1_4076570_4075095 or NZ_CP042582_1_5118402_5119871 or NZ_CP042582_1_5355824_5357293 or NZ_CP042582_1_714560_713142 or NZ_CP042582_1_722218_720725 | -
rxn03071_c0: L-1-Pyrroline-3-hydroxy-5-carboxylate:NAD+ oxidoreductase | 2 H2O + NAD + 3-Hydroxy-L-1-pyrroline-5-carboxylate <=> H+ + NADH + 4-Hydroxy-L-glutamate | cytosol | 1.2.1.88, 1.5.1.12 | NZ_CP042582_1_1520506_1523526 or NZ_CP042582_1_1991488_1992942 or NZ_CP042582_1_2951513_2950020 or NZ_CP042582_1_4032008_4030599 or NZ_CP042582_1_4076570_4075095 or NZ_CP042582_1_5118402_5119871 or NZ_CP042582_1_5355824_5357293 or NZ_CP042582_1_714560_713142 or NZ_CP042582_1_722218_720725 | -
rxn03072_c0: L-1-Pyrroline-3-hydroxy-5-carboxylate:NADP+ oxidoreductase | 2 H2O + NADP + 3-Hydroxy-L-1-pyrroline-5-carboxylate <=> H+ + NADPH + 4-Hydroxy-L-glutamate | cytosol | 1.2.1.88, 1.5.1.12 | NZ_CP042582_1_1520506_1523526 or NZ_CP042582_1_1991488_1992942 or NZ_CP042582_1_2951513_2950020 or NZ_CP042582_1_4032008_4030599 or NZ_CP042582_1_4076570_4075095 or NZ_CP042582_1_5118402_5119871 or NZ_CP042582_1_5355824_5357293 or NZ_CP042582_1_714560_713142 or NZ_CP042582_1_722218_720725 | -
rxn03424_c0: L-erythro-4-Hydroxyglutamate:NAD+ oxidoreductase | 2 H+ + NADH + 4-Hydroxy-L-glutamate <=> H2O + NAD + L-4-Hydroxyglutamatesemialdehyde | cytosol | 1.5.5.2 | NZ_CP042582_1_1520506_1523526 or NZ_CP042582_1_1991488_1992942 or NZ_CP042582_1_2951513_2950020 or NZ_CP042582_1_4032008_4030599 or NZ_CP042582_1_4076570_4075095 or NZ_CP042582_1_5118402_5119871 or NZ_CP042582_1_5355824_5357293 or NZ_CP042582_1_714560_713142 or NZ_CP042582_1_722218_720725 | -

Genes: NZ_CP042582_1_1520506_1523526, NZ_CP042582_1_1991488_1992942, NZ_CP042582_1_2951513_2950020, NZ_CP042582_1_4032008_4030599, NZ_CP042582_1_4076570_4075095, NZ_CP042582_1_5118402_5119871, NZ_CP042582_1_5355824_5357293, NZ_CP042582_1_714560_713142, NZ_CP042582_1_722218_720725, NZ_CP042582_1_4076895_4078169